Organism: Drosophila melanogaster
Source: FlyCyc (gene list; steps from MetaCyc) (computationally predicted pathway/genome database)

Reactions in order:
1. D-glucopyranose + ATP => D-glucopyranose 6-phosphate + ADP + H+ (EC 2.7.1.1, 2.7.1.2)
2. α-D-glucose 6-phosphate <=> β-D-fructofuranose 6-phosphate (EC 5.3.1.9)
3. ATP + β-D-fructofuranose 6-phosphate => H+ + ADP + β-D-fructofuranose 1,6-bisphosphate (EC 2.7.1.11)
4. β-D-fructofuranose 1,6-bisphosphate <=> glycerone phosphate + D-glyceraldehyde 3-phosphate (EC 4.1.2.13)
5. glycerone phosphate <=> D-glyceraldehyde 3-phosphate (EC 5.3.1.1)
6. D-glyceraldehyde 3-phosphate + phosphate + NAD+ <=> H+ + 3-phospho-D-glyceroyl phosphate + NADH (EC 1.2.1.12)
   follows step 4
7. 3-phospho-D-glyceroyl phosphate + ADP <=> 3-phospho-D-glycerate + ATP (EC 2.7.2.3)
8. 3-phospho-D-glycerate <=> 2-phospho-D-glycerate (EC 5.4.2.12)
9. 3-phospho-D-glycerate <=> 2-phospho-D-glycerate (EC 5.4.2.11)
   follows step 7
10. 2-phospho-D-glycerate <=> phosphoenolpyruvate + H2O (EC 4.2.1.11)
   follows step 8
11. H+ + phosphoenolpyruvate + ADP => pyruvate + ATP (EC 2.7.1.40)

Genes (19): Pgk, CG9961, Pfk-RB, Pfk, Pfk-RC, Pgi, CG11249, CG2964, CG7069, CG7362, PyK, Ald1, Ald-RI, Ald-RH, CG9010, Gapdh2, Gapdh1, Eno, Tpi

The pathway described above is: glycolysis III (Thermotoga)

Identifier: ANAGLYCOLYSIS-PWY
Synonyms: anaerobic glycolysis; Embden-Meyerhof-Parnas pathway; EMP pathway; glycolysis III (glucokinase)
Pathway class: Glycolysis
Part of: homolactic fermentation
Expected taxonomic range: Eukaryota; Bacteria
Key reactions: D-glucopyranose 6-kinase
